Methane metabolism in Citrobacter sedlakii
Subsystem of Citrobacter_sedlakii_119_SEED_model (linsalrob/PyFBA), a genome-scale metabolic model of Citrobacter sedlakii. It holds 4 reactions.
The model file names no subsystems; reactions are grouped by the subsystem or pathway that their identifiers have in BiGG, VMH, KEGG or MetaCyc, so a group may be only a fragment of its pathway.

1. rxn03644, EC 5.-.-.-
   D-arabino-6-Phospho-hex-3-ulose <=> D-fructose-6-phosphate  (cytosol)
   Genes: unknown gene

2. ATP:D-fructose-6-phosphate 1-phosphotransferase, EC 2.7.1.11
   ATP + D-fructose-6-phosphate <=> ADP + D-fructose-1,6-bisphosphate  (cytosol)
   Genes: unknown gene

3. D-Fructose-1,6-bisphosphate D-glyceraldehyde-3-phosphate-lyase, EC 4.1.2.13
   D-fructose-1,6-bisphosphate <=> Glyceraldehyde3-phosphate + Glycerone-phosphate  (cytosol)
   Genes: unknown gene

4. D-Fructose-1,6-bisphosphate 1-phosphohydrolase, EC 3.1.3.11
   H2O + D-fructose-1,6-bisphosphate => H+ + D-fructose-6-phosphate + Phosphate  (cytosol)
   Genes: unknown gene